MapMan bin: Lipid metabolism > glycerolipid biosynthesis > phosphatidylserine
Species: Helianthus annuus
Database: MapMan bin assignment (PLAZA 5.0)
Identifier: 5.2.6
Parent bin: Lipid metabolism > glycerolipid biosynthesis
Child terms with annotated genes: Lipid metabolism > glycerolipid biosynthesis > phosphatidylserine > base-exchange pathway (2)

Lipid metabolism > glycerolipid biosynthesis > phosphatidylserine > base-exchange pathway (2):
- HanXRQChr14g0459241
- HanXRQChr17g0553131
